A KEGG organism pathway
Organism: Pseudomonas silesiensis (Prokaryotes > Bacteria > other Gammaproteobacteria > Pseudomonas)
Derived from the reference map by orthology, which does not show that the pathway is active here.

Reactions:
- Hydrogen selenide => Selenophosphoric acid. ATP + Hydrogen selenide + H2O <=> AMP + Selenophosphoric acid + Orthophosphate (R03595, EC 2.7.9.3). Catalysed by selenide, water dikinase: PMA3_19890.
- L-Seryl-tRNA(Sec) + Selenophosphoric acid => L-Selenocysteinyl-tRNA(Sec). L-Seryl-tRNA(Sec) + Selenophosphoric acid <=> L-Selenocysteinyl-tRNA(Sec) + Orthophosphate (R08219, EC 2.9.1.1). Catalysed by L-seryl-tRNA(Ser) seleniumtransferase: PMA3_13865.
- Selenate => Adenylyl selenate. ATP + Selenate <=> Diphosphate + Adenylyl selenate (R04929, EC 2.7.7.4). Catalysed by bifunctional enzyme CysN/CysC: PMA3_24990; sulfate adenylyltransferase subunit 2: PMA3_11915, PMA3_24995.
- Se-Methyl-L-selenocysteine => Methaneselenol. Se-Methyl-L-selenocysteine + H2O <=> Pyruvate + Ammonia + Methaneselenol (R09366, EC 4.4.1.1). Catalysed by cystathionine gamma-lyase: PMA3_16730.
- L-Selenocysteine => L-Selenocystathionine. O-Phosphorylhomoserine + L-Selenocysteine <=> L-Selenocystathionine + Orthophosphate (R04944, EC 2.5.1.48). Catalysed by cystathionine gamma-synthase: PMA3_26380.
- L-Selenocystathionine => Selenohomocysteine. L-Selenocystathionine + H2O <=> Selenohomocysteine + Ammonia + Pyruvate (R04941, EC 4.4.1.13). Catalysed by cysteine-S-conjugate beta-lyase: PMA3_13835.
- Selenohomocysteine => L-Selenomethionine. Selenohomocysteine + 5-Methyltetrahydropteroyltri-L-glutamate <=> L-Selenomethionine + Tetrahydropteroyltri-L-glutamate (R09365, EC 2.1.1.13, 2.1.1.14). Catalysed by 5-methyltetrahydrofolate--homocysteine methyltransferase: PMA3_12230; 5-methyltetrahydropteroyltriglutamate--homocysteine methyltransferase: PMA3_23860.
- L-Selenomethionine => Methaneselenol. L-Selenomethionine + H2O <=> Methaneselenol + Ammonia + 2-Oxobutanoate (R04770, EC 4.4.1.1). Catalysed by cystathionine gamma-lyase: PMA3_16730.
- L-Selenomethionine => Selenomethionyl-tRNA(Met). ATP + L-Selenomethionine + tRNA(Met) <=> AMP + Diphosphate + Selenomethionyl-tRNA(Met) (R04773, EC 6.1.1.10). Catalysed by methionyl-tRNA synthetase: metG (PMA3_23680).
- L-Selenocysteine => L-Selenocystathionine. O-Succinyl-L-homoserine + L-Selenocysteine <=> L-Selenocystathionine + Succinate (R04946, EC 2.5.1.48). Catalysed by cystathionine gamma-synthase: PMA3_26380.

Compounds on the reference map, across all species:
Protein; L-Alanine; Hydrogen selenide; Dimethyl selenide; Selenophosphoric acid; L-Selenomethionine; Selenomethionyl-tRNA(Met); Selenite; Adenylyl selenate; L-Selenocysteine; Se-Methyl-L-selenocysteine; Se-Methylselenomethionine; gamma-Glutamyl-Se-methylselenocysteine; Selenate; Selenohomocysteine; L-Selenocystathionine; Methaneselenol; L-Seryl-tRNA(Sec); L-Selenocysteinyl-tRNA(Sec); O-Phosphoseryl-tRNA(Sec); Selenodiglutathione; Glutathioselenol; Trimethylselenonium; 1-Methylseleno-N-acetyl-D-galactosamine; Methylselenic acid; Methylselenopyruvate; Methylselenocysteine Se-oxide

Name of this pathway: Selenocompound metabolism - Pseudomonas silesiensis
KEGG pathway psil00450
Class: Metabolism > Metabolism of other amino acids
